Pathway: Aminoacyl-tRNA biosynthesis - Nocardioidaceae bacterium TYQ2
KEGG pathway nbt00970
Organism: Nocardioidaceae bacterium TYQ2 (Prokaryotes > Bacteria > Actinomycetota > unclassified Nocardioidaceae)
Projected from a reference pathway through KEGG orthologs, so not all of it need apply to this organism.
Class: Genetic Information Processing > Translation

Reactions
* L-Tyrosine => L-Tyrosyl-tRNA(Tyr). ATP + L-Tyrosine + tRNA(Tyr) <=> AMP + Diphosphate + L-Tyrosyl-tRNA(Tyr) (R02918, EC 6.1.1.1). Catalysed by tyrosyl-tRNA synthetase: KLP28_17000.
* L-Alanine => L-Alanyl-tRNA. ATP + L-Alanine + tRNA(Ala) <=> AMP + Diphosphate + L-Alanyl-tRNA (R03038, EC 6.1.1.7). Catalysed by alanyl-tRNA synthetase: alaS (KLP28_00215).
* L-Arginine => L-Arginyl-tRNA(Arg). ATP + L-Arginine + tRNA(Arg) <=> AMP + Diphosphate + L-Arginyl-tRNA(Arg) (R03646, EC 6.1.1.19). Catalysed by arginyl-tRNA synthetase: KLP28_14615.
* L-Asparaginyl-tRNA(Asn) => L-Aspartyl-tRNA(Asn). L-Asparaginyl-tRNA(Asn) + L-Glutamate + Orthophosphate + ADP <=> L-Aspartyl-tRNA(Asn) + L-Glutamine + ATP + H2O (R04212, EC 6.3.5.6). Catalysed by aspartyl-tRNA(Asn)/glutamyl-tRNA(Gln) amidotransferase subunit A: KLP28_03605, gatA (KLP28_15030); aspartyl-tRNA(Asn)/glutamyl-tRNA(Gln) amidotransferase subunit B: gatB (KLP28_15040); aspartyl-tRNA(Asn)/glutamyl-tRNA(Gln) amidotransferase subunit C: gatC (KLP28_15025).
* L-Cysteine => L-Cysteinyl-tRNA(Cys). ATP + L-Cysteine + tRNA(Cys) <=> AMP + Diphosphate + L-Cysteinyl-tRNA(Cys) (R03650, EC 6.1.1.16). Catalysed by cysteinyl-tRNA synthetase: cysS (KLP28_09810).
* Glutaminyl-tRNA => L-Glutamyl-tRNA(Gln). Glutaminyl-tRNA + L-Glutamate + Orthophosphate + ADP <=> L-Glutamyl-tRNA(Gln) + L-Glutamine + ATP + H2O (R03905, EC 6.3.5.7). Catalysed by aspartyl-tRNA(Asn)/glutamyl-tRNA(Gln) amidotransferase subunit A: KLP28_03605, gatA; aspartyl-tRNA(Asn)/glutamyl-tRNA(Gln) amidotransferase subunit B: gatB; aspartyl-tRNA(Asn)/glutamyl-tRNA(Gln) amidotransferase subunit C: gatC.
* Glycine => Glycyl-tRNA(Gly). ATP + Glycine + tRNA(Gly) <=> AMP + Diphosphate + Glycyl-tRNA(Gly) (R03654, EC 6.1.1.14). Catalysed by glycyl-tRNA synthetase: KLP28_03400.
* L-Histidine => L-Histidyl-tRNA(His). ATP + L-Histidine + tRNA(His) <=> AMP + Diphosphate + L-Histidyl-tRNA(His) (R03655, EC 6.1.1.21). Catalysed by histidyl-tRNA synthetase: hisS (KLP28_00265).
* L-Isoleucine => L-Isoleucyl-tRNA(Ile). ATP + L-Isoleucine + tRNA(Ile) <=> AMP + Diphosphate + L-Isoleucyl-tRNA(Ile) (R03656, EC 6.1.1.5). Catalysed by isoleucyl-tRNA synthetase: ileS (KLP28_02170).
* L-Leucine => L-Leucyl-tRNA. ATP + L-Leucine + tRNA(Leu) <=> AMP + Diphosphate + L-Leucyl-tRNA (R03657, EC 6.1.1.4). Catalysed by leucyl-tRNA synthetase: leuS (KLP28_03680).
* L-Lysine => L-Lysyl-tRNA. ATP + L-Lysine + tRNA(Lys) <=> AMP + Diphosphate + L-Lysyl-tRNA (R03658, EC 6.1.1.6). Catalysed by lysyl-tRNA synthetase, class II: lysS (KLP28_05195).
* L-Methionine => L-Methionyl-tRNA. ATP + L-Methionine + tRNA(Met) <=> AMP + Diphosphate + L-Methionyl-tRNA (R03659, EC 6.1.1.10). Catalysed by methionyl-tRNA synthetase: metG (KLP28_03930).
* L-Methionyl-tRNA + 10-Formyltetrahydrofolate <=> Tetrahydrofolate + N-Formylmethionyl-tRNA (R03940, EC 2.1.2.9). Catalysed by methionyl-tRNA formyltransferase: fmt (KLP28_00045).
* L-Phenylalanine => L-Phenylalanyl-tRNA(Phe). ATP + L-Phenylalanine + tRNA(Phe) <=> AMP + Diphosphate + L-Phenylalanyl-tRNA(Phe) (R03660, EC 6.1.1.20). Catalysed by phenylalanyl-tRNA synthetase alpha chain: pheS (KLP28_17100); phenylalanyl-tRNA synthetase beta chain: pheT (KLP28_17095).
* L-Proline => L-Prolyl-tRNA(Pro). ATP + L-Proline + tRNA(Pro) <=> AMP + Diphosphate + L-Prolyl-tRNA(Pro) (R03661, EC 6.1.1.15). Catalysed by prolyl-tRNA synthetase: KLP28_00920.
* L-Serine => L-Seryl-tRNA(Ser). ATP + L-Serine + tRNA(Ser) <=> AMP + Diphosphate + L-Seryl-tRNA(Ser) (R03662, EC 6.1.1.11). Catalysed by seryl-tRNA synthetase: serS (KLP28_07135).
* L-Threonine => L-Threonyl-tRNA(Thr). ATP + L-Threonine + tRNA(Thr) <=> AMP + Diphosphate + L-Threonyl-tRNA(Thr) (R03663, EC 6.1.1.3). Catalysed by threonyl-tRNA synthetase: thrS (KLP28_00410).
* L-Tryptophan => L-Tryptophanyl-tRNA(Trp). ATP + L-Tryptophan + tRNA(Trp) <=> AMP + Diphosphate + L-Tryptophanyl-tRNA(Trp) (R03664, EC 6.1.1.2). Catalysed by tryptophanyl-tRNA synthetase: trpS (KLP28_04190).
* L-Valine => L-Valyl-tRNA(Val). ATP + L-Valine + tRNA(Val) <=> AMP + Diphosphate + L-Valyl-tRNA(Val) (R03665, EC 6.1.1.9). Catalysed by valyl-tRNA synthetase: valS (KLP28_03865).
* L-Aspartate => L-Aspartyl-tRNA(Asp). tRNA(Asp) + L-Aspartate + ATP <=> L-Aspartyl-tRNA(Asp) + Diphosphate + AMP (R05577, EC 6.1.1.12). Catalysed by aspartyl-tRNA synthetase: aspS (KLP28_00260).
* L-Glutamate => L-Glutamyl-tRNA(Glu). tRNA(Glu) + L-Glutamate + ATP <=> L-Glutamyl-tRNA(Glu) + Diphosphate + AMP (R05578, EC 6.1.1.17). Catalysed by glutamyl-tRNA synthetase: KLP28_01390.
* L-Serine => L-Seryl-tRNA(Sec). ATP + L-Serine + tRNA(Sec) <=> AMP + Diphosphate + L-Seryl-tRNA(Sec) (R08218, EC 6.1.1.11). Catalysed by seryl-tRNA synthetase: serS.
